L-histidine biosynthesis in Pseudohongiella acticola

Class: Amino-acid biosynthesis. Proteins placed by automatic annotation (unreviewed entries).

Sub-pathway: L-histidine from 5-phospho-alpha-D-ribose 1-diphosphate
Step 1 of 9: ATP phosphoribosyltransferase (EC 2.4.2.17). Genes: hisG (PHACT_15085, A0A1E8CG28)
  1-(5-phospho-beta-D-ribosyl)-ATP + diphosphate = 5-phospho-alpha-D-ribose 1-diphosphate + ATP [RHEA:18473]
Step 2 of 9: phosphoribosyl-ATP diphosphatase (EC 3.6.1.31). Genes: hisE (PHACT_06730, A0A1E8CKN8)
  1-(5-phospho-beta-D-ribosyl)-ATP + H2O = 1-(5-phospho-beta-D-ribosyl)-5'-AMP + diphosphate + H(+) [RHEA:22828]
Step 3 of 9: phosphoribosyl-AMP cyclohydrolase (EC 3.5.4.19); phosphoribosyl-ATP diphosphatase (EC 3.6.1.31). Genes: hisI (PHACT_06725, A0A1E8CK80)
  1-(5-phospho-beta-D-ribosyl)-5'-AMP + H2O = 1-(5-phospho-beta-D-ribosyl)-5-[(5-phospho-beta-D-ribosylamino)methylideneamino]imidazole-4-carboxamide [RHEA:20049]
  1-(5-phospho-beta-D-ribosyl)-ATP + H2O = 1-(5-phospho-beta-D-ribosyl)-5'-AMP + diphosphate + H(+) [RHEA:22828]
Step 4 of 9: 1-(5-phosphoribosyl)-5-[(5-phosphoribosylamino)methylideneamino]imidazole-4-carboxamide isomerase (EC 5.3.1.16). Genes: hisA (PHACT_06955, A0A1E8CKT3)
  1-(5-phospho-beta-D-ribosyl)-5-[(5-phospho-beta-D-ribosylamino)methylideneamino]imidazole-4-carboxamide = 5-[(5-phospho-1-deoxy-D-ribulos-1-ylimino)methylamino]-1-(5-phospho-beta-D-ribosyl)imidazole-4-carboxamide [RHEA:15469]
Step 5 of 9: imidazole glycerol-phosphate synthase (EC 4.3.2.10). Genes: hisF (PHACT_06950, A0A1E8CKC0)
  5-[(5-phospho-1-deoxy-D-ribulos-1-ylimino)methylamino]-1-(5-phospho-beta-D-ribosyl)imidazole-4-carboxamide + L-glutamine = D-erythro-1-(imidazol-4-yl)glycerol 3-phosphate + 5-amino-1-(5-phospho-beta-D-ribosyl)imidazole-4-carboxamide + L-glutamate + H(+) [RHEA:24793]
Step 5 of 9: imidazole glycerol-phosphate synthase (EC 4.3.2.10); glutaminase (EC 3.5.1.2). Genes: hisH (PHACT_06960, A0A1E8CKI7)
  5-[(5-phospho-1-deoxy-D-ribulos-1-ylimino)methylamino]-1-(5-phospho-beta-D-ribosyl)imidazole-4-carboxamide + L-glutamine = D-erythro-1-(imidazol-4-yl)glycerol 3-phosphate + 5-amino-1-(5-phospho-beta-D-ribosyl)imidazole-4-carboxamide + L-glutamate + H(+) [RHEA:24793]
  L-glutamine + H2O = L-glutamate + NH4(+) [RHEA:15889]
Step 6 of 9: imidazoleglycerol-phosphate dehydratase (EC 4.2.1.19). Genes: hisB (PHACT_06965, A0A1E8CKH8)
  D-erythro-1-(imidazol-4-yl)glycerol 3-phosphate = 3-(imidazol-4-yl)-2-oxopropyl phosphate + H2O [RHEA:11040]
Step 7 of 9: histidinol-phosphate transaminase (EC 2.6.1.9). Genes: hisC (PHACT_03805, A0A1E8CNC4)
  L-histidinol phosphate + 2-oxoglutarate = 3-(imidazol-4-yl)-2-oxopropyl phosphate + L-glutamate [RHEA:23744]
Step 9 of 9: histidinol dehydrogenase (EC 1.1.1.23). Genes: hisD (PHACT_15080, A0A1E8CFD0)
  L-histidinol + 2 NAD(+) + H2O = L-histidine + 2 NADH + 3 H(+) [RHEA:20641]

Not placed at a step:
Other members. Genes: hisZ (PHACT_11710, A0A1E8CMR0)
